Vesicle trafficking > ER export trafficking > Coat protein II (COPII) coatomer machinery > coat protein complex > Sec23/24 cargo adaptor subcomplex > component Sec24
Solanum tuberosum, MapMan bin assignment (PLAZA 5.0)

Identifier: 22.1.1.1.3.2
Parent bin: Vesicle trafficking > ER export trafficking > Coat protein II (COPII) coatomer machinery > coat protein complex > Sec23/24 cargo adaptor subcomplex

Genes assigned to this bin (2):
- PGSC0003DMG400020130
- PGSC0003DMG401013636
